A KEGG organism pathway
Organism: Dactylococcopsis salina (Prokaryotes > Bacteria > Cyanobacteriota > Dactylococcopsis)
Genes are placed on KEGG's reference pathway by orthology. The organism may not use every step.
Only part of this genome's gene assignments is listed here.

[Reactions]
Primary alcohol <=> Aldehyde. Primary alcohol + NAD+ <=> Aldehyde + NADH + H+ (R00623, EC 1.1.1.1). Catalysed by acetaldehyde dehydrogenase / alcohol dehydrogenase: Dacsa_1752.
Aldehyde <=> Fatty acid. Aldehyde + NAD+ + H2O <=> Fatty acid + NADH + H+ (R00631, EC 1.2.1.3). Catalysed by aldehyde dehydrogenase (NAD+): Dacsa_2552.

Name of this pathway: Fatty acid degradation - Dactylococcopsis salina
KEGG pathway dsl00071
Class: Metabolism > Lipid metabolism
